A KEGG organism pathway
Organism: Candidatus Tremblaya phenacola (Prokaryotes > Bacteria > Betaproteobacteria > Tremblayella)
Derived from the reference map by orthology, which does not show that the pathway is active here.

Reaction sequence 1 (genes listed for only part of it)
(1) L-Aspartate => 4-Phospho-L-aspartate. ATP + L-Aspartate <=> ADP + 4-Phospho-L-aspartate (R00480, EC 2.7.2.4). Catalysed by aspartate kinase: lysC (TPPAVE_089).
(2) 4-Phospho-L-aspartate => L-Aspartate 4-semialdehyde. L-Aspartate 4-semialdehyde + Orthophosphate + NADP+ <=> 4-Phospho-L-aspartate + NADPH + H+ (R02291, EC 1.2.1.11). Catalysed by aspartate-semialdehyde dehydrogenase: asd (TPPAVE_004).
(3) L-Aspartate 4-semialdehyde <=> L-Homoserine. L-Homoserine + NAD+ <=> L-Aspartate 4-semialdehyde + NADH + H+ (R01773, EC 1.1.1.3). Catalysed by homoserine dehydrogenase: thrA (TPPAVE_113). Alternatively: L-Homoserine + NADP+ <=> L-Aspartate 4-semialdehyde + NADPH + H+ (R01775, EC 1.1.1.3). Catalysed by homoserine dehydrogenase: thrA.
(4) L-Homoserine <=> O-Succinyl-L-homoserine. Reaction R01777. No gene is listed for this step.
(5) O-Succinyl-L-homoserine => L-Cystathionine. Reaction R03260. No gene is listed for this step.
(6) From the product of step 3: L-Homoserine => O-Phospho-L-homoserine. Reaction R01771. No gene is listed for this step.
(7) O-Phospho-L-homoserine => L-Cystathionine. Reaction R13363. No gene is listed for this step.
(8) L-Cystathionine => L-Homocysteine. Reaction R01286. No gene is listed for this step.
(9) L-Homocysteine => L-Methionine. 5-Methyltetrahydropteroyltri-L-glutamate + L-Homocysteine <=> Tetrahydropteroyltri-L-glutamate + L-Methionine (R04405, EC 2.1.1.14). Catalysed by 5-methyltetrahydropteroyltriglutamate--homocysteine methyltransferase: metE (TPPAVE_031).

Name of this pathway: Cysteine and methionine metabolism - Candidatus Tremblaya phenacola
KEGG pathway tpj00270
Class: Metabolism > Amino acid metabolism
